Pathway: Riboflavin metabolism - Rothia kristinae
KEGG pathway rkr00740
Organism: Rothia kristinae (Prokaryotes > Bacteria > Actinomycetota > Rothia)
The steps and any description are KEGG's general ones. This genome's genes are matched to them by orthology.
Class: Metabolism > Metabolism of cofactors and vitamins

Reactions
* GTP => 2,5-Diamino-6-(5-phospho-D-ribosylamino)pyrimidin-4(3H)-one. GTP + 4 H2O <=> Formate + 2,5-Diamino-6-(5-phospho-D-ribosylamino)pyrimidin-4(3H)-one + 2 Orthophosphate (R00425, EC 3.5.4.25). Catalysed by 3,4-dihydroxy 2-butanone 4-phosphate synthase / GTP cyclohydrolase II: ribB (I6G21_08515).
* 2,5-Diamino-6-(5-phospho-D-ribosylamino)pyrimidin-4(3H)-one => 5-Amino-6-(5'-phosphoribosylamino)uracil. 2,5-Diamino-6-(5-phospho-D-ribosylamino)pyrimidin-4(3H)-one + H2O <=> 5-Amino-6-(5'-phosphoribosylamino)uracil + Ammonia (R03459, EC 3.5.4.26). Catalysed by diaminohydroxyphosphoribosylaminopyrimidine deaminase / 5-amino-6-(5-phosphoribosylamino)uracil reductase: ribD (I6G21_08510).
* 5-Amino-6-(5'-phosphoribosylamino)uracil => 5-Amino-6-(5'-phospho-D-ribitylamino)uracil. 5-Amino-6-(5'-phospho-D-ribitylamino)uracil + NADP+ <=> 5-Amino-6-(5'-phosphoribosylamino)uracil + NADPH + H+ (R03458, EC 1.1.1.193). Catalysed by diaminohydroxyphosphoribosylaminopyrimidine deaminase / 5-amino-6-(5-phosphoribosylamino)uracil reductase: ribD.
* D-Ribulose 5-phosphate => L-3,4-Dihydroxybutan-2-one 4-phosphate. D-Ribulose 5-phosphate <=> L-3,4-Dihydroxybutan-2-one 4-phosphate + Formate (R07281, EC 4.1.99.12). Catalysed by 3,4-dihydroxy 2-butanone 4-phosphate synthase / GTP cyclohydrolase II: ribB.
* 5-Amino-6-(1-D-ribitylamino)uracil + L-3,4-Dihydroxybutan-2-one 4-phosphate => 6,7-Dimethyl-8-(D-ribityl)lumazine. 5-Amino-6-(1-D-ribitylamino)uracil + L-3,4-Dihydroxybutan-2-one 4-phosphate <=> 6,7-Dimethyl-8-(D-ribityl)lumazine + 2 H2O + Orthophosphate (R04457, EC 2.5.1.78). Catalysed by 6,7-dimethyl-8-ribityllumazine synthase: I6G21_08520.
* Riboflavin => FMN. ATP + Riboflavin <=> ADP + FMN (R00549, EC 2.7.1.26). Catalysed by riboflavin kinase / FMN adenylyltransferase: I6G21_07250.
* FMN => FAD. ATP + FMN <=> Diphosphate + FAD (R00161, EC 2.7.7.2). Catalysed by riboflavin kinase / FMN adenylyltransferase: I6G21_07250.
* FMN => Reduced FMN. Reduced FMN + NADP+ <=> FMN + NADPH + H+ (R05706, EC 1.5.1.38). Catalysed by FMN reductase: I6G21_04070.
